XMP biosynthesis via de novo pathway in Botrytis paeoniae

Class: Purine metabolism. Proteins placed by automatic annotation (unreviewed entries).

Sub-pathway: XMP from IMP
Step 1 of 1: IMP dehydrogenase (EC 1.1.1.205). Genes: BPAE_0096g00110 (A0A4Z1FJR7)
  IMP + NAD(+) + H2O = XMP + NADH + H(+) [RHEA:11708]
